Hydrogen sulfide biosynthesis in Thalassospira xianhensis MCCC 1A02616

Class: Sulfur metabolism. Proteins placed by automatic annotation (unreviewed entries).

Sub-pathway: sulfite from sulfate
Step 1 of 3: sulfate adenylyltransferase (EC 2.7.7.4). Genes: cysD (TH5_06815, A0A367UFR7)
  sulfate + ATP + H(+) = adenosine 5'-phosphosulfate + diphosphate [RHEA:18133]
Step 1 of 3: sulfate adenylyltransferase (EC 2.7.7.4); adenylyl-sulfate kinase (EC 2.7.1.25). Genes: cysN (TH5_06820, A0A367UFP7)
  sulfate + ATP + H(+) = adenosine 5'-phosphosulfate + diphosphate [RHEA:18133]
  adenosine 5'-phosphosulfate + ATP = 3'-phosphoadenylyl sulfate + ADP + H(+) [RHEA:24152]
